16bestgem Heterosigma akashiwo: gluconeogenesis II (Methanobacterium thermoautotrophicum)
Organism: Heterosigma akashiwo
8 reactions and 66 genes.

- 2-phospho-D-glycerate ⇌ phosphoenolpyruvate + H2O in the cytosol. 2-Phospho-D-glycerate hydro-lyase, encoded by (H_akashiwo_Contig631_10_1 and H_akashiwo_Contig569_16_1) or (H_akashiwo_Contig18_70_1) or (H_akashiwo_Contig631_10_1 and H_akashiwo_Contig569_16_1 and H_akashiwo_Contig755_15_1) or (H_akashiwo_Contig792_3_1) or (H_akashiwo_Contig53_22_1).
- H+ + phosphoenolpyruvate + ADP → pyruvate + ATP in the cytosol. ATP:pyruvate O2-phosphotransferase, encoded by (H_akashiwo_Contig71_27_1) or (H_akashiwo_Contig694_24_1) or (H_akashiwo_Contig61_38_1) or (H_akashiwo_Contig900_10_1).
- pyruvate + hydrogencarbonate + ATP → oxaloacetate + ADP + phosphate + H+ in the cytosol. Pyruvate:carbon-dioxide ligase (ADP-forming), encoded by (H_akashiwo_Contig1758_9_1 and H_akashiwo_Contig2095_2_1) or (H_akashiwo_Contig328_12_1).
- 2-phospho-D-glycerate ⇌ 3-phospho-D-glycerate in the cytosol. phosphoglycerate mutase, encoded by (H_akashiwo_Contig244_6_1) or (H_akashiwo_Contig732_4_1 and H_akashiwo_Contig2_3_2 and H_akashiwo_Contig9_42_1) or (H_akashiwo_Contig466_17_1 and H_akashiwo_Contig206_12_1 and H_akashiwo_Contig18_72_1) or (H_akashiwo_Contig2_192_1) or (H_akashiwo_Contig305_1_1 and H_akashiwo_Contig305_2_1) or (H_akashiwo_Contig2062_4_1 and H_akashiwo_Contig1629_12_1 and H_akashiwo_Contig1629_13_1 and H_akashiwo_Contig2_192_1) or (H_akashiwo_Contig1873_3_1) or (H_akashiwo_Contig406_8_1).
- β-D-fructofuranose 1,6-bisphosphate ⇌ D-glyceraldehyde 3-phosphate + glycerone phosphate in the cytosol. 1,6-Diphosphofructose aldolase, encoded by (H_akashiwo_Contig61_22_1) or (H_akashiwo_Contig501_2_1 and H_akashiwo_Contig386_5_1) or (H_akashiwo_Contig568_8_1) or (H_akashiwo_Contig26_66_1) or (H_akashiwo_Contig241_21_1 and H_akashiwo_Contig528_19_1) or (H_akashiwo_Contig501_2_1 and H_akashiwo_Contig386_5_1 and H_akashiwo_Contig910_10_1) or (H_akashiwo_Contig910_10_1) or (H_akashiwo_Contig4303_1_2) or (H_akashiwo_Contig2159_4_1) or (H_akashiwo_Contig2159_6_1).
- D-glyceraldehyde 3-phosphate ⇌ glycerone phosphate in the cytosol. D-Glyceraldehyde-3-phosphate ketol-isomerase, encoded by (H_akashiwo_Contig347_9_2 and H_akashiwo_Contig572_12_1 and H_akashiwo_Contig438_5_1) or (H_akashiwo_Contig492_11_1 and H_akashiwo_Contig23_39_1) or (H_akashiwo_Contig2497_3_1) or (H_akashiwo_Contig91_17_1).
- α-D-glucose 6-phosphate ⇌ β-D-fructofuranose 6-phosphate in the cytosol. beta-D-Glucose 6-phosphate ketol-isomerase, encoded by (H_akashiwo_Contig32_69_6) or (H_akashiwo_Contig500_5_1) or (H_akashiwo_Contig444_10_1).
- hydrogencarbonate + H+ ⇌ CO2 + H2O in the cytosol. Carbonic acid hydro-lyase, encoded by (H_akashiwo_Contig1203_1_1) or (H_akashiwo_Contig126_22_1 and H_akashiwo_Contig1205_3_1 and H_akashiwo_Contig1603_2_1) or (H_akashiwo_Contig2613_6_1 and H_akashiwo_Contig2613_2_1 and H_akashiwo_Contig2613_4_1 and H_akashiwo_Contig141_4_1) or (H_akashiwo_Contig322_14_1 and H_akashiwo_Contig2951_1_1 and H_akashiwo_Contig918_3_1 and H_akashiwo_Contig1074_3_1 and H_akashiwo_Contig263_26_1 and H_akashiwo_Contig1205_3_1 and H_akashiwo_Contig1603_3_1 and H_akashiwo_Contig126_22_1 and H_akashiwo_Contig322_15_1 and H_akashiwo_Contig1603_2_1) or (H_akashiwo_Contig1245_6_1) or (H_akashiwo_Contig142_16_1).